Organism: Hoyosella subflava DQS3-9A1. Proteins placed by automatic annotation (unreviewed entries).

Sub-pathway: D-alanine from L-alanine
Step 1 of 1: alanine racemase (EC 5.1.1.1). Genes: AS9A_4044 (F6EII6)
  L-alanine = D-alanine [RHEA:20249]

Pathway: D-alanine biosynthesis (amino-acid biosynthesis) in Hoyosella subflava DQS3-9A1.
